Osbpl7
Organism: Mus musculus (translated from human by orthology)
Identifier: A2A716

Regulation collected from pathway and interaction resources:
1. Foxp3 (Forkhead box protein P3) regulates transcription of Osbpl7 [HTRIdb; PMID 20554955]